Pathway: Glyoxylate and dicarboxylate metabolism - Staphylococcus pettenkoferi
KEGG pathway spet00630
Organism: Staphylococcus pettenkoferi (Prokaryotes > Bacteria > Bacilli > Staphylococcus)
Derived from the reference map by orthology, which does not show that the pathway is active here.
Class: Metabolism > Carbohydrate metabolism

## Glyoxylate cycle (module M00012, partly present)
1) Acetyl-CoA + Oxaloacetate <=> Citrate. Citrate + CoA <=> Acetyl-CoA + H2O + Oxaloacetate (R00351, EC 2.3.3.5). Catalysed by 2-methylcitrate synthase: CEP67_02935.
2) Citrate <=> cis-Aconitate. Citrate <=> cis-Aconitate + H2O (R01325, EC 4.2.1.3). Catalysed by aconitate hydratase A / 2-methylisocitrate dehydratase: acnA (CEP67_01385).
3) cis-Aconitate <=> Isocitrate. Isocitrate <=> cis-Aconitate + H2O (R01900, EC 4.2.1.3). Catalysed by aconitate hydratase A / 2-methylisocitrate dehydratase: acnA.
4) Isocitrate => Glyoxylate. Reaction R00479. No gene is listed for this step.
5) Acetyl-CoA + Glyoxylate => (S)-Malate. Reaction R00472 or R00473 then R10612. No gene is listed for this step.
6) (S)-Malate <=> Oxaloacetate. (S)-Malate + NAD+ <=> Oxaloacetate + NADH + H+ (R00342, EC 1.1.1.37). Catalysed by malate dehydrogenase: mdh (CEP67_02605).

## Further reactions
Acetyl-CoA => Acetoacetyl-CoA. 2 Acetyl-CoA <=> CoA + Acetoacetyl-CoA (R00238, EC 2.3.1.9). Catalysed by acetyl-CoA C-acetyltransferase: CEP67_06615, CEP67_09880.
2-Phosphoglycolate => Glycolate. 2-Phosphoglycolate + H2O <=> Glycolate + Orthophosphate (R01334, EC 3.1.3.18). Catalysed by phosphoglycolate phosphatase: CEP67_09565, CEP67_09785.
Hydrogen peroxide => Oxygen. 2 Hydrogen peroxide <=> Oxygen + 2 H2O (R00009, EC 1.11.1.6). Catalysed by catalase: CEP67_08005, CEP67_08855.
Glycine => L-Serine. 5,10-Methylenetetrahydrofolate + Glycine + H2O <=> Tetrahydrofolate + L-Serine (R00945, EC 2.1.2.1). Catalysed by glycine hydroxymethyltransferase: CEP67_04590.
Hydroxypyruvate => D-Glycerate. D-Glycerate + NAD+ <=> Hydroxypyruvate + NADH + H+ (R01388, EC 1.1.1.26). Catalysed by glyoxylate reductase: CEP67_11520.
Glycine => Ammonia. Glycine + Tetrahydrofolate + NAD+ <=> 5,10-Methylenetetrahydrofolate + Ammonia + CO2 + NADH + H+ (R01221, EC 1.4.1.27). Catalysed by glycine cleavage system P protein (glycine dehydrogenase) subunit 1: CEP67_02155; glycine cleavage system P protein (glycine dehydrogenase) subunit 2: CEP67_02150; dihydrolipoyl dehydrogenase: lpdA (CEP67_00315), lpdA (CEP67_02075); glycine cleavage system T protein (aminomethyltransferase): gcvT (CEP67_02160); glycine cleavage system H protein: gcvH (CEP67_11350).
Formate <=> CO2. Formate + NAD+ <=> H+ + CO2 + NADH (R00519, EC 1.17.1.9). Catalysed by formate dehydrogenase: CEP67_10160; formate dehydrogenase major subunit: CEP67_05440.
Glycolate <=> Glyoxylate. Glycolate + NAD+ <=> Glyoxylate + NADH + H+ (R00717, EC 1.1.1.26). Catalysed by glyoxylate reductase: CEP67_11520.
L-Glutamate => L-Glutamine. ATP + L-Glutamate + Ammonia <=> ADP + Orthophosphate + L-Glutamine (R00253, EC 6.3.1.2). Catalysed by glutamine synthetase: glnA (CEP67_01230), CEP67_08035.
D-Glycerate => 2-Phospho-D-glycerate. D-Glycerate + ATP <=> 2-Phospho-D-glycerate + ADP (R08572, EC 2.7.1.165). Catalysed by glycerate 2-kinase: CEP67_06135, CEP67_10670.
Acetate => Acetyl-CoA. ATP + Acetate + CoA <=> AMP + Diphosphate + Acetyl-CoA (R00235, EC 6.2.1.1). Catalysed by acetyl-CoA synthetase: CEP67_03110, CEP67_07265.
N-Formylderivatives => Formate. Formamide + H2O <=> Formate + Ammonia (R00524, EC 3.5.1.49). Catalysed by formamidase: CEP67_07395.

## Modules complete in this genome
Glycine cleavage system (M00621)
